Organism: Rhizobium gallicum bv. gallicum R602sp. Proteins placed by automatic annotation (unreviewed entries).

Sub-pathway: L-valine from pyruvate
Step 1 of 4: acetolactate synthase (EC 2.2.1.6). Genes: ilvI (RGR602_CH02438, A0A0B4X5D8), ilvH (RGR602_CH02437, A0A0B4X5H6)
  2 pyruvate + H(+) = (2S)-2-acetolactate + CO2 [RHEA:25249]
Step 2 of 4: ketol-acid reductoisomerase (NADP(+)) (EC 1.1.1.86); ketol-acid reductoisomerase [NAD(P)(+)] (EC 1.1.1.383). Genes: ilvC (RGR602_CH02410, A0A0B4X4T2)
  (2R)-2,3-dihydroxy-3-methylbutanoate + NADP(+) = (2S)-2-acetolactate + NADPH + H(+) [RHEA:22068]
  (2R,3R)-2,3-dihydroxy-3-methylpentanoate + NADP(+) = (S)-2-ethyl-2-hydroxy-3-oxobutanoate + NADPH + H(+) [RHEA:13493]
Step 3 of 4: dihydroxy-acid dehydratase (EC 4.2.1.9). Genes: ilvD-1 (RGR602_CH01610, A0A0B4WZ88)
  (2R)-2,3-dihydroxy-3-methylbutanoate = 3-methyl-2-oxobutanoate + H2O [RHEA:24809]
  (2R,3R)-2,3-dihydroxy-3-methylpentanoate = (S)-3-methyl-2-oxopentanoate + H2O [RHEA:27694]
Step 4 of 4: branched-chain-amino-acid transaminase (EC 2.6.1.42). Genes: ilvE (RGR602_CH02639, A0A0B4X1Z8)
  L-isoleucine + 2-oxoglutarate = (S)-3-methyl-2-oxopentanoate + L-glutamate [RHEA:24801]
  L-leucine + 2-oxoglutarate = 4-methyl-2-oxopentanoate + L-glutamate [RHEA:18321]
  L-valine + 2-oxoglutarate = 3-methyl-2-oxobutanoate + L-glutamate [RHEA:24813]

Pathway: L-valine biosynthesis (amino-acid biosynthesis) in Rhizobium gallicum bv. gallicum R602sp.
